Cell wall organisation > Casparian strip formation > lignin polymerization scaffold protein (CASP)
Secale cereale, MapMan bin assignment (PLAZA 5.0)

Identifier: 21.10.3
Parent bin: Cell wall organisation > Casparian strip formation

Genes assigned to this bin (2):
- GWHGASIY009900
- GWHGASIY039622
